Rnase3
Organism: Rattus norvegicus (translated from human by orthology)
Evidence: text mining, prediction, high-throughput screens or automatic expansion of pathway diagrams; not curated as such by hand
Identifier: P70709
Protein name: Eosinophil cationic protein

Text-mined or predicted regulation:
1. Sp1 (Transcription factor Sp1) induces transcription of Rnase3 [ExTRI, GEREDB; PMID 17927842, 19115260]
2. A6HB98 induces transcription of Rnase3 [ExTRI; PMID 8647842]
3. A6JXQ0 induces transcription of Rnase3 [ExTRI; PMID 8999843]
4. Gli2 represses transcription of Rnase3 [TFactS, DoRothEA confidence D; PMID 14691458]
5. Maz induces transcription of Rnase3 [ExTRI, GEREDB; PMID 17927842]
6. Zfp362 induces transcription of Rnase3 [ExTRI; PMID 19115260]
7. Transcription factors without a cited paper, each regulates transcription of Rnase3: A0A8I5ZMQ8, Ets1, Foxa1, Foxp1, Gata3 [PAZAR, DoRothEA confidence D]